One subsystem of EMBL GEMs Microbacterium chocolatum SIT 101, a genome-scale metabolic model of Microbacterium chocolatum SIT 101: 27 reactions and 19 genes.
The model file names no subsystems; reactions are grouped by the subsystem or pathway that their identifiers have in BiGG, VMH, KEGG or MetaCyc, so a group may be only a fragment of its pathway.

1. Acetoacetate transport via proton symport
   Acetoacetate [extracellular space] + H+ [extracellular space] <-> Acetoacetate [cytosol] + H+ [cytosol]

2. Acetaldehyde reversible transport
   Acetaldehyde [extracellular space] <-> Acetaldehyde [cytosol]
   Genes: none (spontaneous)

3. L alanine reversible transport via proton symport
   L-Alanine [extracellular space] + H+ [extracellular space] <-> L-Alanine [cytosol] + H+ [cytosol]
   Genes: WP_053547773.1

4. D arabinose reversible transport
   D Arabinose [extracellular space] <-> D Arabinose [cytosol]

5. L arganine reversible transport via proton symport
   L-Arginine [extracellular space] + H+ [extracellular space] -> L-Arginine [cytosol] + H+ [cytosol]
   Genes: WP_053547613.1

6. Benzoate transport (diffusion)
   Benzoate [extracellular space] <-> Benzoate [cytosol]
   Genes: none (spontaneous)

7. CO2 transporter via diffusion
   CO2 [extracellular space] <-> CO2 [cytosol]
   Genes: none (spontaneous)

8. Ethanolamine transport via diffusion  extracellular
   Ethanolamine [extracellular space] <-> Ethanolamine [cytosol]

9. Glyceraldehyde facilitated diffusion
   D-Glyceraldehyde [extracellular space] <-> D-Glyceraldehyde [cytosol]

10. Glycerol transport via channel
   Glycerol [cytosol] <-> Glycerol [extracellular space]
   Genes: WP_053547845.1 or WP_082334810.1

11. Guanosine transport in via proton symport
   Guanosine [extracellular space] + H+ [extracellular space] -> Guanosine [cytosol] + H+ [cytosol]

12. H2O transport via diffusion
   H2O [extracellular space] <-> H2O [cytosol]
   Genes: WP_053547711.1 (can also be spontaneous)

13. H2St
   Hydrogen sulfide [extracellular space] <-> Hydrogen sulfide [cytosol]
   Genes: none (spontaneous)

14. Potassium reversible transport  via proton symport
   H+ [extracellular space] + Potassium [extracellular space] -> H+ [cytosol] + Potassium [cytosol]
   Genes: KZC50_RS07780 [WP_053548177_1] or WP_053549017.1 or (KZC50_RS07780 [WP_053548177_1] and WP_064319139.1)

15. Lactose transport via proton symport
   H+ [extracellular space] + Lactose [extracellular space] <-> H+ [cytosol] + Lactose [cytosol]

16. L methionine reversible transport via proton symport
   H+ [extracellular space] + L-Methionine [extracellular space] <-> H+ [cytosol] + L-Methionine [cytosol]

17. Sodium proton antiporter  HNA is 11
   Sodium [cytosol] + H+ [extracellular space] -> H+ [cytosol] + Sodium [extracellular space]
   Genes: WP_053546448.1 or WP_053546650.1 or WP_053546653.1 or WP_053546655.1 or WP_053547849.1 or WP_053547850.1 or WP_053547851.1 or WP_064319239.1

18. Sodium proton antiporter (H:NA is 1.5)
   2 Sodium [cytosol] + 3 H+ [extracellular space] -> 3 H+ [cytosol] + 2 Sodium [extracellular space]
   Genes: WP_064319239.1

19. Ammonia reversible transport
   Ammonium [extracellular space] <-> Ammonium [cytosol]
   Genes: WP_053547402.1 (can also be spontaneous)

20. O2 transport  diffusion
   O2 [extracellular space] <-> O2 [cytosol]
   Genes: none (spontaneous)

21. Pantothenate reversible transport via proton symport
   H+ [extracellular space] + (R)-Pantothenate [extracellular space] <-> H+ [cytosol] + (R)-Pantothenate [cytosol]
   Genes: WP_053547974.1

22. Pantothenate sodium symporter
   Sodium [extracellular space] + (R)-Pantothenate [extracellular space] <-> Sodium [cytosol] + (R)-Pantothenate [cytosol]

23. Putrescine transport in via proton symport, reversible
   H+ [extracellular space] + Putrescine [extracellular space] -> H+ [cytosol] + Putrescine [cytosol]

24. Pyridoxine transport via diffusion
   Pyridoxine [extracellular space] <-> Pyridoxine [cytosol]

25. SO4t4 2
   2 Sodium [extracellular space] + Sulfate [extracellular space] -> 2 Sodium [cytosol] + Sulfate [cytosol]
   Genes: WP_053548605.1

26. Succinate transport via proton symport
   H+ [extracellular space] + Succinate [extracellular space] <-> H+ [cytosol] + Succinate [cytosol]

27. Thiamine transport in via proton symport
   H+ [extracellular space] + Thiamin [extracellular space] -> H+ [cytosol] + Thiamin [cytosol]

Genes: WP_053547773.1, WP_053547613.1, WP_053547845.1, WP_082334810.1, WP_053547711.1, KZC50_RS07780, WP_053549017.1, WP_064319139.1, WP_053546448.1, WP_053546650.1, WP_053546653.1, WP_053546655.1, WP_053547849.1, WP_053547850.1, WP_053547851.1, WP_064319239.1, WP_053547402.1, WP_053547974.1, WP_053548605.1

Subsystem: Transport, extracellular